NAD(+) biosynthesis in Cuscuta australis

Class: Cofactor biosynthesis. Proteins placed by automatic annotation (unreviewed entries).

Sub-pathway: iminoaspartate from L-aspartate (oxidase route)
Step 1 of 1: L-aspartate oxidase (EC 1.4.3.16). Genes: DM860_005166 (A0A328DMI9)
  L-aspartate + O2 = iminosuccinate + H2O2 [RHEA:25876]

Sub-pathway: nicotinate D-ribonucleotide from nicotinate
Step 1 of 1: nicotinate phosphoribosyltransferase (EC 6.3.4.21). Genes: DM860_006498 (A0A328D7H5)
  5-phospho-alpha-D-ribose 1-diphosphate + nicotinate + ATP + H2O = nicotinate beta-D-ribonucleotide + ADP + phosphate + diphosphate [RHEA:36163]

Sub-pathway: quinolinate from iminoaspartate
Step 1 of 1: quinolinate synthase (EC 2.5.1.72). Genes: DM860_011299 (A0A328DTX7)
  iminosuccinate + dihydroxyacetone phosphate = quinolinate + phosphate + 2 H2O + H(+) [RHEA:25888]

Sub-pathway: nicotinate D-ribonucleotide from quinolinate
Step 1 of 1: nicotinate-nucleotide diphosphorylase (carboxylating) (EC 2.4.2.19). Genes: DM860_008386 (A0A328D409)
  nicotinate beta-D-ribonucleotide + CO2 + diphosphate = quinolinate + 5-phospho-alpha-D-ribose 1-diphosphate + 2 H(+) [RHEA:12733]

Sub-pathway: deamido-NAD(+) from nicotinate D-ribonucleotide
Step 1 of 1: nicotinate-nucleotide adenylyltransferase (EC 2.7.7.18); nicotinamide-nucleotide adenylyltransferase (EC 2.7.7.1). Genes: DM860_006948 (A0A328E746)
  nicotinate beta-D-ribonucleotide + ATP + H(+) = deamido-NAD(+) + diphosphate [RHEA:22860]
  beta-nicotinamide D-ribonucleotide + ATP + H(+) = diphosphate + NAD(+) [RHEA:21360]

Sub-pathway: NAD(+) from deamido-NAD(+) (L-Gln route)
Step 1 of 1: NAD(+) synthase (glutamine-hydrolyzing) (EC 6.3.5.1). Genes: DM860_002697 (A0A328D2V8)
  deamido-NAD(+) + L-glutamine + ATP + H2O = L-glutamate + AMP + diphosphate + NAD(+) + H(+) [RHEA:24384]

Not placed at a step:
Other members. Genes: DM860_002495 (A0A328CYG2)
